Organism: Rattus norvegicus (translated from human by orthology)

Regulation collected from pathway and interaction resources:
1. Foxp3 regulates transcription of [this gene product] [HTRIdb; PMID 20554955]
2. Binding partners, no direction known: Prph2 [HINT, HPRD; PMID 10681511, 11641407, 36351012]

Target: Rom1
Identifier: Q5PPM7
Protein name: Rod outer segment membrane protein 1